Naphthalene degradation - Photobacterium gaetbulicola
KEGG pathway pgb00626
Organism: Photobacterium gaetbulicola (Prokaryotes > Bacteria > other Gammaproteobacteria > Photobacterium)
Genes are placed on KEGG's reference pathway by orthology. The organism may not use every step.
Class: Metabolism > Xenobiotics biodegradation and metabolism

Reactions:
- 1-Hydroxymethylnaphthalene => 1-Naphthaldehyde. 1-Hydroxymethylnaphthalene + NAD+ <=> 1-Naphthaldehyde + NADH + H+ (R06917, EC 1.1.1.1). Catalysed by S-(hydroxymethyl)glutathione dehydrogenase / alcohol dehydrogenase: H744_2c3047; acetaldehyde dehydrogenase / alcohol dehydrogenase: H744_2c1305; alcohol dehydrogenase: H744_2c2734.
- (2-Naphthyl)methanol => 2-Naphthaldehyde. (2-Naphthyl)methanol + NAD+ <=> 2-Naphthaldehyde + NADH + H+ (R06927, EC 1.1.1.1). Catalysed by S-(hydroxymethyl)glutathione dehydrogenase / alcohol dehydrogenase: H744_2c3047; acetaldehyde dehydrogenase / alcohol dehydrogenase: H744_2c1305; alcohol dehydrogenase: H744_2c2734.
